Na+-translocating Fd:NADH oxidoreductase in Tannerella forsythia 92A2

Genome GCF_000238215.1 (Bacteroidota); 6 of 6 orthologous groups present.

- RnfA, Na+-translocating ferredoxin:NAD+ oxidoreductase RNF, RnfA subunit (COG4657; EC 7.2.1.2): BFO_RS11375 (WP_014225887.1, 190 aa)
  2 reduced [2Fe-2S]-[ferredoxin] + Na(+)(in) + NAD(+) + H(+) = 2 oxidized [2Fe-2S]-[ferredoxin] + Na(+)(out) + NADH
- RnfB, Na+-translocating ferredoxin:NAD+ oxidoreductase RNF, RnfB subunit (COG2878; EC 7.2.1.2): BFO_RS11350 (WP_041590897.1, 302 aa)
  2 reduced [2Fe-2S]-[ferredoxin] + Na(+)(in) + NAD(+) + H(+) = 2 oxidized [2Fe-2S]-[ferredoxin] + Na(+)(out) + NADH
- RnfC, Na+-translocating ferredoxin:NAD+ oxidoreductase  RNF, RnfC subunit (COG4656; EC 7.2.1.2): BFO_RS11355 (WP_014225883.1, 442 aa)
  2 reduced [2Fe-2S]-[ferredoxin] + Na(+)(in) + NAD(+) + H(+) = 2 oxidized [2Fe-2S]-[ferredoxin] + Na(+)(out) + NADH
- RnfD, Na+-translocating ferredoxin:NAD+ oxidoreductase  RNF, RnfD subunit (COG4658; EC 7.2.1.2): BFO_RS11360 (WP_014225884.1, 318 aa)
  2 reduced [2Fe-2S]-[ferredoxin] + Na(+)(in) + NAD(+) + H(+) = 2 oxidized [2Fe-2S]-[ferredoxin] + Na(+)(out) + NADH
- RnfE, Na+-translocating ferredoxin:NAD+ oxidoreductase  RNF, RnfE subunit (COG4660; EC 7.2.1.2): BFO_RS11370 (WP_014225886.1, 193 aa)
  2 reduced [2Fe-2S]-[ferredoxin] + Na(+)(in) + NAD(+) + H(+) = 2 oxidized [2Fe-2S]-[ferredoxin] + Na(+)(out) + NADH
- RnfG, Na+-translocating ferredoxin:NAD+ oxidoreductase RNF, RnfG subunit (COG4659; EC 7.2.1.2): BFO_RS11365 (WP_014225885.1, 207 aa)
  2 reduced [2Fe-2S]-[ferredoxin] + Na(+)(in) + NAD(+) + H(+) = 2 oxidized [2Fe-2S]-[ferredoxin] + Na(+)(out) + NADH
